GMP biosynthesis in Gordonia bronchialis DSM 43247

Class: Purine metabolism. Proteins placed by automatic annotation (unreviewed entries).

Sub-pathway: GMP from XMP (L-Gln route)
Step 1 of 1: GMP synthase (glutamine-hydrolyzing) (EC 6.3.5.2). Genes: guaA (Gbro_1733, D0L8H8)
  XMP + L-glutamine + ATP + H2O = GMP + L-glutamate + AMP + diphosphate + 2 H(+) [RHEA:11680]
